RNA polymerase - Rickettsia amblyommatis Ac37
KEGG pathway rab03020
Organism: Rickettsia amblyommatis Ac37 (Prokaryotes > Bacteria > Alphaproteobacteria > Rickettsia)
The steps and any description are KEGG's general ones. This genome's genes are matched to them by orthology.
Class: Genetic Information Processing > Transcription

## Genes
  AL573_01410: DNA-directed RNA polymerase subunit beta [K03043; EC 2.7.7.6]
  AL573_01415: DNA-directed RNA polymerase subunit beta' [K03046; EC 2.7.7.6]
  AL573_05870: DNA-directed RNA polymerase subunit alpha [K03040; EC 2.7.7.6]
  AL573_04305: DNA-directed RNA polymerase subunit omega [K03060; EC 2.7.7.6]
